S-adenosyl-L-methionine biosynthesis in Candidatus Kurthia intestinigallinarum

Class: Amino-acid biosynthesis. Proteins placed by automatic annotation (unreviewed entries).

Sub-pathway: S-adenosyl-L-methionine from L-methionine
Step 1 of 1: methionine adenosyltransferase (EC 2.5.1.6). Genes: metK (QI30_00560, A0A433RYT7)
  L-methionine + ATP + H2O = S-adenosyl-L-methionine + phosphate + diphosphate [RHEA:21080]
